Pathway: Phenazine biosynthesis - Pectobacterium versatile
KEGG pathway pvz00405
Organism: Pectobacterium versatile (Prokaryotes > Bacteria > Enterobacteria > Pectobacterium)
The steps and any description are KEGG's general ones. This genome's genes are matched to them by orthology.
Class: Metabolism > Biosynthesis of other secondary metabolites

Reactions:
- Chorismate => Anthranilate. Chorismate + L-Glutamine <=> Anthranilate + Pyruvate + L-Glutamate (R00986, EC 4.1.3.27). Catalysed by anthranilate synthase component I: trpE (OA04_22520); anthranilate synthase component II: trpG (OA04_22530).
